A KEGG organism pathway
Organism: Acinetobacter zhairuonensis (Prokaryotes > Bacteria > other Gammaproteobacteria > Acinetobacter)
Genes are placed on KEGG's reference pathway by orthology. The organism may not use every step.
Only part of this genome's gene assignments is listed here.

Genes:
- nudC (ACJQW4_09555): NAD+ diphosphatase [K03426; EC 3.6.1.22]
- ACJQW4_10125: superoxide dismutase [K04564; EC 1.15.1.1]

The pathway described above: Peroxisome - Acinetobacter zhairuonensis
KEGG pathway azu04146
Class: Cellular Processes > Transport and catabolism

Peroxisomes are essential organelles that play a key role in redox signalling and lipid homeostasis. They contribute to many crucial metabolic processes such as fatty acid oxidation, biosynthesis of ether lipids and free radical detoxification. The biogenesis of peroxisomes starts with the early peroxins PEX3, PEX16 and PEX19 and proceeds via several steps. The import of membrane proteins into peroxisomes needs PEX19 for recognition, targeting and insertion via docking at PEX3. Matrix proteins in the cytosol are recognized by peroxisomal targeting signals (PTS) and transported to the docking complex at the peroxisomal membrane. Peroxisomes' deficiencies lead to severe and often fatal inherited peroxisomal disorders (PD). PDs are usually classified in two groups. The first group is disorders of peroxisome biogenesis which include Zellweger syndrome, and the second group is single peroxisomal enzyme deficiencies.
